DNA replication - Pseudomonas alloputida
KEGG pathway pald03030
Organism: Pseudomonas alloputida (Prokaryotes > Bacteria > other Gammaproteobacteria > Pseudomonas)
Derived from the reference map by orthology, which does not show that the pathway is active here.
Class: Genetic Information Processing > Replication and repair

[Genes]
- LU682_026025: 3'-5' exonuclease [K02342; EC 2.7.7.7]
- LU682_001705: 3'-5' exonuclease [K02342; EC 2.7.7.7]
- dnaQ (LU682_009400): DNA polymerase III subunit epsilon [K02342; EC 2.7.7.7]
- dnaE (LU682_023125): DNA polymerase III subunit alpha [K02337; EC 2.7.7.7]
- dnaX (LU682_008745): DNA polymerase III subunit gamma/tau [K02343; EC 2.7.7.7]
- LU682_021230: DNA polymerase III subunit delta' [K02341; EC 2.7.7.7]
- holA (LU682_026165): DNA polymerase III subunit delta [K02340; EC 2.7.7.7]
- LU682_005210: DNA polymerase III subunit chi [K02339; EC 2.7.7.7]
- dnaN (LU682_000010): DNA polymerase III subunit beta [K02338; EC 2.7.7.7]
- LU682_022305: replicative DNA helicase [K02314; EC 5.6.2.3]
- dnaB (LU682_026570): replicative DNA helicase [K02314; EC 5.6.2.3]
- LU682_006705: DnaB-like helicase C-terminal domain-containing protein [K02314; EC 5.6.2.3]
- dnaG (LU682_001950): DNA primase [K02316; EC 2.7.7.101]
- LU682_023905: single-stranded DNA-binding protein [K03111]
- LU682_002470: single-stranded DNA-binding protein [K03111]
- LU682_010375: single-stranded DNA-binding protein [K03111]
- LU682_018480: single-stranded DNA-binding protein [K03111]
- rnhA (LU682_009395): ribonuclease HI [K03469; EC 3.1.26.4]
- rnhB (LU682_023130): ribonuclease HII [K03470; EC 3.1.26.4]
- polA (LU682_000400): DNA polymerase I [K02335; EC 2.7.7.7]
- ligB (LU682_027065): NAD-dependent DNA ligase LigB [K01972; EC 6.5.1.2]
- ligA (LU682_008640): NAD-dependent DNA ligase LigA [K01972; EC 6.5.1.2]
